FAD biosynthesis in Prauserella flavalba

Class: Cofactor biosynthesis. Proteins placed by automatic annotation (unreviewed entries).

Sub-pathway: FAD from FMN
Step 1 of 1: FAD synthase (EC 2.7.7.2). Genes: BA062_15240 (A0A318MCU9)
  FMN + ATP + H(+) = FAD + diphosphate [RHEA:17237]
Step 1 of 1: FAD synthase (EC 2.7.7.2); riboflavin kinase (EC 2.7.1.26). Genes: BA062_07760 (A0A318LYT4), BA062_19450 (A0A318M7V6)
  FMN + ATP + H(+) = FAD + diphosphate [RHEA:17237]
  riboflavin + ATP = FMN + ADP + H(+) [RHEA:14357]
